A KEGG organism pathway
Organism: Achromobacter deleyi (Prokaryotes > Bacteria > Betaproteobacteria > Achromobacter)
The steps and any description are KEGG's general ones. This genome's genes are matched to them by orthology.

## Reaction sequence 1 (genes listed for only part of it)
Step 1: L-Glutamate => 4-Aminobutanoate. Reaction R00261. No gene is listed for this step.
Step 2: 4-Aminobutanoate <=> Succinate semialdehyde. 4-Aminobutanoate + 2-Oxoglutarate <=> Succinate semialdehyde + L-Glutamate (R01648, EC 2.6.1.19). Catalysed by 4-aminobutyrate aminotransferase: HLG70_01880.
Step 3: Succinate semialdehyde => Succinate. Succinate semialdehyde + NAD+ + H2O <=> Succinate + NADH + H+ (R00713, EC 1.2.1.16). Catalysed by succinate-semialdehyde dehydrogenase / glutarate-semialdehyde dehydrogenase: HLG70_22095, HLG70_01875, HLG70_06135, HLG70_07845, HLG70_07935, HLG70_08765. Alternatively: Succinate semialdehyde + NADP+ + H2O <=> Succinate + NADPH + H+ (R00714, EC 1.2.1.16, 1.2.1.79). Catalysed by succinate-semialdehyde dehydrogenase / glutarate-semialdehyde dehydrogenase: HLG70_22095, HLG70_01875, HLG70_06135, HLG70_07845, HLG70_07935, HLG70_08765.

## Reaction sequence 2 (genes listed for only part of it)
Step 1: Acetyl-CoA <=> Acetoacetyl-CoA. 2 Acetyl-CoA <=> CoA + Acetoacetyl-CoA (R00238, EC 2.3.1.9). Catalysed by acetyl-CoA C-acetyltransferase: HLG70_21245, HLG70_01740, HLG70_02055, HLG70_04865, HLG70_11595.
Step 2: Acetoacetyl-CoA + Acetyl-CoA => (S)-3-Hydroxy-3-methylglutaryl-CoA. Reaction R01978. No gene is listed for this step.
Step 3: (S)-3-Hydroxy-3-methylglutaryl-CoA => Acetoacetate + Acetyl-CoA. (S)-3-Hydroxy-3-methylglutaryl-CoA <=> Acetyl-CoA + Acetoacetate (R01360, EC 4.1.3.4). Catalysed by hydroxymethylglutaryl-CoA lyase: HLG70_18670, HLG70_23375, HLG70_24820, HLG70_16185.
Step 4: Acetoacetate <=> (R)-3-Hydroxybutanoate. (R)-3-Hydroxybutanoate + NAD+ <=> Acetoacetate + NADH + H+ (R01361, EC 1.1.1.30). Catalysed by 3-hydroxybutyrate dehydrogenase: HLG70_22920, HLG70_16360.
Step 5: From the product of step 3: Acetoacetate => Acetone. Reaction R01366. No gene is listed for this step.

## Further reactions
Acetoacetate <=> Acetoacetyl-CoA. Succinyl-CoA + Acetoacetate <=> Succinate + Acetoacetyl-CoA (R00410, EC 2.8.3.5). Catalysed by 3-oxoacid CoA-transferase subunit A: HLG70_14915; 3-oxoacid CoA-transferase subunit B: HLG70_14910.
Succinate <=> Fumarate. Quinone + Succinate <=> Hydroquinone + Fumarate (R02164, EC 1.3.5.1). Catalysed by succinate dehydrogenase flavoprotein subunit: HLG70_14730; succinate dehydrogenase iron-sulfur subunit: HLG70_14725; succinate dehydrogenase cytochrome b subunit: sdhC (HLG70_14740); succinate dehydrogenase membrane anchor subunit: sdhD (HLG70_14735); succinate dehydrogenase flavoprotein subunit: HLG70_26860; succinate dehydrogenase iron-sulfur subunit: HLG70_26845; succinate dehydrogenase subunit C: HLG70_26850; succinate dehydrogenase subunit D: sdhC (HLG70_26855).
(R)-Malate <=> Pyruvate. (R)-Malate + NAD+ <=> Pyruvate + CO2 + NADH + H+ (R00215, EC 1.1.1.83). Catalysed by tartrate dehydrogenase/decarboxylase / D-malate dehydrogenase: HLG70_26965, HLG70_27720, HLG70_12890.
Pyruvate => (S)-2-Acetolactate. (S)-2-Acetolactate + CO2 <=> 2 Pyruvate (R00226, EC 2.2.1.6). Catalysed by acetolactate synthase I/II/III large subunit: HLG70_17855, ilvB (HLG70_21405), HLG70_26820, HLG70_28605, HLG70_28685, HLG70_08070, HLG70_08095, HLG70_10845, HLG70_16345; acetolactate synthase I/III small subunit: ilvN (HLG70_16340).
Butanoyl-CoA => Crotonoyl-CoA. Butanoyl-CoA + FAD <=> FADH2 + Crotonoyl-CoA (R01175, EC 1.3.8.1). Catalysed by butyryl-CoA dehydrogenase: HLG70_05640.
Crotonoyl-CoA => Butanoyl-CoA. Butanoyl-CoA + NAD+ <=> Crotonoyl-CoA + NADH + H+ (R01171, EC 1.3.1.44). Catalysed by enoyl-[acyl-carrier protein] reductase / trans-2-enoyl-CoA reductase (NAD+): HLG70_05955.
Crotonoyl-CoA <=> (S)-3-Hydroxybutanoyl-CoA. (S)-3-Hydroxybutanoyl-CoA <=> Crotonoyl-CoA + H2O (R03026, EC 4.2.1.17). Catalysed by enoyl-CoA hydratase: HLG70_19890; 3-hydroxyacyl-CoA dehydrogenase / enoyl-CoA hydratase / 3-hydroxybutyryl-CoA epimerase: HLG70_01735.
(S)-3-Hydroxybutanoyl-CoA <=> Acetoacetyl-CoA. (S)-3-Hydroxybutanoyl-CoA + NAD+ <=> Acetoacetyl-CoA + NADH + H+ (R01975, EC 1.1.1.35). Catalysed by 3-hydroxyacyl-CoA dehydrogenase / enoyl-CoA hydratase / 3-hydroxybutyryl-CoA epimerase: HLG70_01735; 3-hydroxyacyl-CoA dehydrogenase: HLG70_00500, HLG70_00965, HLG70_01725, HLG70_04870, HLG70_15390.
(S)-3-Hydroxybutanoyl-CoA <=> Acetoacetyl-CoA. (S)-3-Hydroxybutanoyl-CoA + NADP+ <=> Acetoacetyl-CoA + NADPH + H+ (R01976, EC 1.1.1.157). Catalysed by 3-hydroxybutyryl-CoA dehydrogenase: HLG70_19715, HLG70_23945, HLG70_26110, HLG70_11405.
(S)-3-Hydroxybutanoyl-CoA <=> (R)-3-Hydroxybutanoyl-CoA (R03276, EC 5.1.2.3). Catalysed by 3-hydroxyacyl-CoA dehydrogenase / enoyl-CoA hydratase / 3-hydroxybutyryl-CoA epimerase: HLG70_01735.
(R)-3-Hydroxybutanoyl-CoA <=> Acetoacetyl-CoA. (R)-3-Hydroxybutanoyl-CoA + NADP+ <=> Acetoacetyl-CoA + NADPH + H+ (R01977, EC 1.1.1.36). Catalysed by acetoacetyl-CoA reductase: phbB (HLG70_25630), phbB (HLG70_14565), HLG70_15930.
(R)-3-Hydroxybutanoyl-CoA <=> Poly-beta-hydroxybutyrate. n (R)-3-Hydroxybutanoyl-CoA <=> Poly-beta-hydroxybutyrate + n CoA (R04254, EC 2.3.1.304). Catalysed by poly[(R)-3-hydroxyalkanoate] polymerase subunit PhaC: phaC (HLG70_14570).
Poly-beta-hydroxybutyrate <=> (R)-3-((R)-3-Hydroxybutanoyloxy)butanoate. Poly-beta-hydroxybutyrate + H2O <=> Poly[(R)-3-hydroxybutanoate]x + (R)-3-((R)-3-Hydroxybutanoyloxy)butanoate (R05118, EC 3.1.1.75). Catalysed by poly(3-hydroxybutyrate) depolymerase: HLG70_15280.
4-Hydroxybutanoic acid <=> Succinate semialdehyde. 4-Hydroxybutanoic acid + NAD+ <=> Succinate semialdehyde + NADH + H+ (R01644, EC 1.1.1.61). Catalysed by 4-hydroxybutyrate dehydrogenase / sulfolactaldehyde 3-reductase: HLG70_04255.
2-Hydroxyglutarate <=> 2-Hydroxyglutaryl-CoA. Acetyl-CoA + 2-Hydroxyglutarate <=> Acetate + 2-Hydroxyglutaryl-CoA (R04000, EC 2.8.3.12). Catalysed by glutaconate CoA-transferase, subunit A: HLG70_01605; glutaconate CoA-transferase, subunit B: HLG70_01610.
Succinyl-CoA <=> Succinate. Succinyl-CoA + Acetate <=> Acetyl-CoA + Succinate (R10343, EC 2.8.3.18). Catalysed by succinyl-CoA:acetate CoA-transferase: HLG70_29420.

The pathway described above: Butanoate metabolism - Achromobacter deleyi
KEGG pathway ady00650
Class: Metabolism > Carbohydrate metabolism
